Organism: Methylomonas denitrificans. Proteins placed by automatic annotation (unreviewed entries).

Sub-pathway: phosphatidylglycerol from CDP-diacylglycerol
Step 2 of 2: phosphatidylglycerophosphatase (EC 3.1.3.27). Genes: JT25_020810 (A0A140E672)
  a 1,2-diacyl-sn-glycero-3-phospho-(1'-sn-glycero-3'-phosphate) + H2O = a 1,2-diacyl-sn-glycero-3-phospho-(1'-sn-glycerol) + phosphate [RHEA:33751]

Pathway: phosphatidylglycerol biosynthesis (phospholipid metabolism) in Methylomonas denitrificans.
